Pathway: Phosphatidylinositol signaling system - Musca domestica (house fly)
KEGG pathway mde04070
Organism: Musca domestica (house fly) (Eukaryotes > Animals > Insects > Diptera)
The steps and any description are KEGG's general ones. This genome's genes are matched to them by orthology.
Class: Environmental Information Processing > Signal transduction

## Reactions
* 1D-myo-Inositol 3-phosphate => myo-Inositol. 1D-myo-Inositol 3-phosphate + H2O <=> myo-Inositol + Orthophosphate (R01187, EC 3.1.3.25). Catalysed by myo-inositol-1(or 4)-monophosphatase: 101888297, 101888472, 101895902.
* myo-Inositol + CDP-diacylglycerol => 1-Phosphatidyl-D-myo-inositol. CDP-diacylglycerol + myo-Inositol <=> CMP + 1-Phosphatidyl-D-myo-inositol (R01802, EC 2.7.8.11). Catalysed by CDP-diacylglycerol--inositol 3-phosphatidyltransferase: Pis (101900170).
* 1-Phosphatidyl-D-myo-inositol => 1,2-Diacyl-sn-glycerol + Inositol 1-phosphate. 1-Phosphatidyl-D-myo-inositol + H2O <=> Inositol 1-phosphate + 1,2-Diacyl-sn-glycerol (R03332, EC 3.1.4.11). Catalysed by phosphatidylinositol phospholipase C, gamma-1: sl (101900328); phosphatidylinositol phospholipase C, beta: norpA (101890926), Plc21C (101896046).
* Inositol 1-phosphate => myo-Inositol. Inositol 1-phosphate + H2O <=> myo-Inositol + Orthophosphate (R01185, EC 3.1.3.25). Catalysed by myo-inositol-1(or 4)-monophosphatase: 101888297, 101888472, 101895902.
* 1,2-Diacyl-sn-glycerol => Phosphatidate. ATP + 1,2-Diacyl-sn-glycerol <=> ADP + Phosphatidate (R02240, EC 2.7.1.107). Catalysed by diacylglycerol kinase (ATP): Dgkepsilon (101892097), 101892971, 101893201, Dgk (101897106).
* Phosphatidate => CDP-diacylglycerol. CTP + Phosphatidate <=> Diphosphate + CDP-diacylglycerol (R01799, EC 2.7.7.41). Catalysed by phosphatidate cytidylyltransferase: Cds (101892106).
* 1-Phosphatidyl-D-myo-inositol => 1-Phosphatidyl-1D-myo-inositol 4-phosphate. ATP + 1-Phosphatidyl-D-myo-inositol <=> ADP + 1-Phosphatidyl-1D-myo-inositol 4-phosphate (R03361, EC 2.7.1.67). Catalysed by phosphatidylinositol 4-kinase A: Pi4KIIIalpha (101893906); phosphatidylinositol 4-kinase type 2: Pi4KIIalpha (101890816); phosphatidylinositol 4-kinase B: fwd (101889049).
* 1-Phosphatidyl-1D-myo-inositol 4-phosphate => 1-Phosphatidyl-D-myo-inositol 4,5-bisphosphate. ATP + 1-Phosphatidyl-1D-myo-inositol 4-phosphate <=> ADP + 1-Phosphatidyl-D-myo-inositol 4,5-bisphosphate (R03469, EC 2.7.1.68). Catalysed by 1-phosphatidylinositol-4-phosphate 5-kinase: sktl (101892991), PIP5K59B (101897948).
* 1-Phosphatidyl-D-myo-inositol 4,5-bisphosphate => D-myo-Inositol 1,4,5-trisphosphate + 1,2-Diacyl-sn-glycerol. 1-Phosphatidyl-D-myo-inositol 4,5-bisphosphate + H2O <=> D-myo-Inositol 1,4,5-trisphosphate + 1,2-Diacyl-sn-glycerol (R03435, EC 3.1.4.11). Catalysed by phosphatidylinositol phospholipase C, gamma-1: sl; phosphatidylinositol phospholipase C, beta: norpA, Plc21C.
* D-myo-Inositol 1,4,5-trisphosphate => 1D-myo-Inositol 1,4-bisphosphate. D-myo-Inositol 1,4,5-trisphosphate + H2O <=> 1D-myo-Inositol 1,4-bisphosphate + Orthophosphate (R03394, EC 3.1.3.56). Catalysed by inositol polyphosphate 5-phosphatase INPP5A: 5PtaseI (101899940).
* 1D-myo-Inositol 1,4-bisphosphate => myo-Inositol 4-phosphate. 1D-myo-Inositol 1,3,4-trisphosphate + H2O <=> D-myo-Inositol 3,4-bisphosphate + Orthophosphate (R03427, EC 3.1.3.57). Catalysed by inositol polyphosphate 1-phosphatase: Ipp (101888480).
* myo-Inositol 4-phosphate => myo-Inositol. myo-Inositol 4-phosphate + H2O <=> myo-Inositol + Orthophosphate (R01186, EC 3.1.3.25). Catalysed by myo-inositol-1(or 4)-monophosphatase: 101888297, 101888472, 101895902.
* D-myo-Inositol 1,4,5-trisphosphate => 1D-myo-Inositol 1,3,4,5-tetrakisphosphate. ATP + D-myo-Inositol 1,4,5-trisphosphate <=> ADP + 1D-myo-Inositol 1,3,4,5-tetrakisphosphate (R03433, EC 2.7.1.127). Catalysed by 1D-myo-inositol-triphosphate 3-kinase: 101889245, IP3K1 (101901113).
* 1D-myo-Inositol 1,3,4,5-tetrakisphosphate => 1D-myo-Inositol 1,3,4-trisphosphate. 1D-myo-Inositol 1,3,4,5-tetrakisphosphate + H2O <=> 1D-myo-Inositol 1,3,4-trisphosphate + Orthophosphate (R03430, EC 3.1.3.56). Catalysed by inositol polyphosphate 5-phosphatase INPP5A: 5PtaseI.
* 1D-myo-Inositol 1,3,4-trisphosphate => D-myo-Inositol 3,4-bisphosphate. 1D-myo-Inositol 1,4-bisphosphate + H2O <=> myo-Inositol 4-phosphate + Orthophosphate (R03393, EC 3.1.3.57). Catalysed by inositol polyphosphate 1-phosphatase: Ipp.
* 1D-myo-Inositol 1,3,4,6-tetrakisphosphate => 1D-myo-Inositol 1,3,4,5,6-pentakisphosphate. ATP + 1D-myo-Inositol 1,3,4,6-tetrakisphosphate <=> ADP + 1D-myo-Inositol 1,3,4,5,6-pentakisphosphate (R03478, EC 2.7.1.140). Catalysed by inositol-polyphosphate multikinase: 101890959, 131803843.
* 1D-myo-Inositol 1,3,4,5,6-pentakisphosphate => Phytic acid. Phytic acid + ADP <=> 1D-myo-Inositol 1,3,4,5,6-pentakisphosphate + ATP (R05202, EC 2.7.1.158). Catalysed by inositol-pentakisphosphate 2-kinase: Ipk1 (101895533).
* Phytic acid => 1-Diphosinositol pentakisphosphate. ATP + Phytic acid <=> ADP + 1-Diphosinositol pentakisphosphate (R05799, EC 2.7.4.24). Catalysed by inositol-hexakisphosphate/diphosphoinositol-pentakisphosphate 1-kinase: 101898430, 131801872.
* 1-Diphosinositol pentakisphosphate => 1D-myo-Inositol 1,5-bis(diphosphate) 2,3,4,6-tetrakisphosphate. ATP + 1-Diphosinositol pentakisphosphate <=> ADP + 1D-myo-Inositol 1,5-bis(diphosphate) 2,3,4,6-tetrakisphosphate (R10548, EC 2.7.4.21). Catalysed by inositol-hexakisphosphate 5-kinase: Ip6k (101889145).
* Phytic acid => 5-PP-InsP5. ATP + Phytic acid <=> ADP + 5-PP-InsP5 (R09087, EC 2.7.4.21). Catalysed by inositol-hexakisphosphate 5-kinase: Ip6k.
* 5-PP-InsP5 => 1D-myo-Inositol 1,5-bis(diphosphate) 2,3,4,6-tetrakisphosphate. ATP + 5-PP-InsP5 <=> ADP + 1D-myo-Inositol 1,5-bis(diphosphate) 2,3,4,6-tetrakisphosphate (R08964, EC 2.7.4.24). Catalysed by inositol-hexakisphosphate/diphosphoinositol-pentakisphosphate 1-kinase: 101898430, 131801872.
* 1D-myo-Inositol 1,3,4-trisphosphate => D-myo-Inositol 1,3-bisphosphate. 1D-myo-Inositol 1,3,4-trisphosphate + H2O <=> D-myo-Inositol 1,3-bisphosphate + Orthophosphate (R10950, EC 3.1.3.66). Catalysed by inositol polyphosphate-4-phosphatase: 101900216.
* 1D-myo-Inositol 1,3,4,5-tetrakisphosphate => 1D-myo-Inositol 1,3,4,5,6-pentakisphosphate. ATP + 1D-myo-Inositol 1,3,4,5-tetrakisphosphate <=> ADP + 1D-myo-Inositol 1,3,4,5,6-pentakisphosphate (R10953, EC 2.7.1.151). Catalysed by inositol-polyphosphate multikinase: 101890959, 131803843.
* D-myo-Inositol 1,4,5-trisphosphate => 1D-myo-Inositol 1,4,5,6-tetrakisphosphate. ATP + D-myo-Inositol 1,4,5-trisphosphate <=> ADP + 1D-myo-Inositol 1,4,5,6-tetrakisphosphate (R05800, EC 2.7.1.151). Catalysed by inositol-polyphosphate multikinase: 101890959, 131803843.
* 1D-myo-Inositol 1,4,5,6-tetrakisphosphate => 1D-myo-Inositol 1,3,4,5,6-pentakisphosphate. ATP + 1D-myo-Inositol 1,4,5,6-tetrakisphosphate <=> ADP + 1D-myo-Inositol 1,3,4,5,6-pentakisphosphate (R05801, EC 2.7.1.151). Catalysed by inositol-polyphosphate multikinase: 101890959, 131803843.
* 1-Phosphatidyl-D-myo-inositol 4,5-bisphosphate => 1-Phosphatidyl-1D-myo-inositol 4-phosphate. 1-Phosphatidyl-D-myo-inositol 4,5-bisphosphate + H2O <=> 1-Phosphatidyl-1D-myo-inositol 4-phosphate + Orthophosphate (R04404, EC 3.1.3.36). Catalysed by inositol polyphosphate 5-phosphatase INPP5B/F: Ocrl (101897751); inositol polyphosphate 5-phosphatase INPP5E: INPP5E (101894948); synaptojanin: 101898444, 131805562.
* 1-Phosphatidyl-1D-myo-inositol 4-phosphate => 1-Phosphatidyl-1D-myo-inositol 3,4-bisphosphate. ATP + 1-Phosphatidyl-1D-myo-inositol 4-phosphate <=> ADP + 1-Phosphatidyl-1D-myo-inositol 3,4-bisphosphate (R05795, EC 2.7.1.154). Catalysed by phosphatidylinositol-4-phosphate 3-kinase: Pi3K68D (101896512); phosphoinositide-3-kinase regulatory subunit alpha/beta/delta: Pi3K21B (101896300).
* 1-Phosphatidyl-1D-myo-inositol 3,4-bisphosphate => 1-Phosphatidyl-1D-myo-inositol 3-phosphate. D-myo-Inositol 3,4-bisphosphate + H2O <=> 1D-myo-Inositol 3-phosphate + Orthophosphate (R04372, EC 3.1.3.66). Catalysed by inositol polyphosphate-4-phosphatase: 101900216.
* 1-Phosphatidyl-D-myo-inositol => 1-Phosphatidyl-1D-myo-inositol 3-phosphate. ATP + 1-Phosphatidyl-D-myo-inositol <=> ADP + 1-Phosphatidyl-1D-myo-inositol 3-phosphate (R03362, EC 2.7.1.137, 2.7.1.154). Catalysed by phosphatidylinositol 3-kinase: Pi3K59F (101893911); phosphatidylinositol-4-phosphate 3-kinase: Pi3K68D; phosphoinositide-3-kinase regulatory subunit alpha/beta/delta: Pi3K21B.
* 1-Phosphatidyl-1D-myo-inositol 3-phosphate => 1-Phosphatidyl-1D-myo-inositol 3,5-bisphosphate. ATP + 1-Phosphatidyl-1D-myo-inositol 3-phosphate <=> ADP + 1-Phosphatidyl-1D-myo-inositol 3,5-bisphosphate (R05802, EC 2.7.1.150). Catalysed by 1-phosphatidylinositol-3-phosphate 5-kinase: fab1 (101888475).
* 1-Phosphatidyl-1D-myo-inositol 3,5-bisphosphate => 1-Phosphatidyl-1D-myo-inositol 5-phosphate. 1-Phosphatidyl-1D-myo-inositol 3,5-bisphosphate + H2O <=> 1-Phosphatidyl-1D-myo-inositol 5-phosphate + Orthophosphate (R10928, EC 3.1.3.95). Catalysed by myotubularin-related protein 1/2: mtm (101899399); myotubularin-related protein 3/4: 101897750, 131800388; myotubularin-related protein 6/7/8: Mtmr6 (101898537); myotubularin-related protein 14: 101901021, 131804707.
* 1-Phosphatidyl-1D-myo-inositol 5-phosphate => 1-Phosphatidyl-D-myo-inositol 4,5-bisphosphate. ATP + 1-Phosphatidyl-1D-myo-inositol 5-phosphate <=> ADP + 1-Phosphatidyl-D-myo-inositol 4,5-bisphosphate (R05803, EC 2.7.1.149). Catalysed by 1-phosphatidylinositol-5-phosphate 4-kinase: PIP4K (101893160).
* 1-Phosphatidyl-D-myo-inositol 4,5-bisphosphate => Phosphatidylinositol-3,4,5-trisphosphate. ATP + 1-Phosphatidyl-D-myo-inositol 4,5-bisphosphate <=> ADP + Phosphatidylinositol-3,4,5-trisphosphate (R04545, EC 2.7.1.153). Catalysed by phosphatidylinositol-4,5-bisphosphate 3-kinase catalytic subunit alpha/beta/delta: Pi3K92E (101900071); phosphoinositide-3-kinase regulatory subunit alpha/beta/delta: Pi3K21B.
* 1-Phosphatidyl-D-myo-inositol 4,5-bisphosphate => 1-Phosphatidyl-1D-myo-inositol 5-phosphate. 1-Phosphatidyl-D-myo-inositol 4,5-bisphosphate + H2O <=> 1-Phosphatidyl-1D-myo-inositol 5-phosphate + Orthophosphate (R08981, EC 3.1.3.78). Catalysed by phosphatidylinositol-4,5-bisphosphate 4-phosphatase: 101893850.
* Phosphatidylinositol-3,4,5-trisphosphate => 1-Phosphatidyl-1D-myo-inositol 3,4-bisphosphate. Phosphatidylinositol-3,4,5-trisphosphate + H2O <=> 1-Phosphatidyl-1D-myo-inositol 3,4-bisphosphate + Orthophosphate (R09827, EC 3.1.3.36). Catalysed by inositol polyphosphate 5-phosphatase INPP5B/F: Ocrl; inositol polyphosphate 5-phosphatase INPP5E: INPP5E; synaptojanin: 101898444, 131805562.
* 1-Phosphatidyl-1D-myo-inositol 4-phosphate => 1,2-Diacyl-sn-glycerol + 1D-myo-Inositol 1,4-bisphosphate. 1-Phosphatidyl-1D-myo-inositol 4-phosphate + H2O <=> 1D-myo-Inositol 1,4-bisphosphate + 1,2-Diacyl-sn-glycerol (R10952, EC 3.1.4.11). Catalysed by phosphatidylinositol phospholipase C, gamma-1: sl; phosphatidylinositol phospholipase C, beta: norpA, Plc21C.
* 1-Phosphatidyl-1D-myo-inositol 4-phosphate => 1-Phosphatidyl-D-myo-inositol. 1-Phosphatidyl-1D-myo-inositol 4-phosphate + H2O <=> 1-Phosphatidyl-D-myo-inositol + Orthophosphate (R11680, EC 3.1.3.-). Catalysed by phosphatidylinositol 4-phosphatase: Sac1 (101891040); phosphatidylinositol 4-phosphatase: sp3 (101890568).
* 1-Phosphatidyl-D-myo-inositol => 1-Phosphatidyl-1D-myo-inositol 5-phosphate. ATP + 1-Phosphatidyl-D-myo-inositol <=> ADP + 1-Phosphatidyl-1D-myo-inositol 5-phosphate (R10951, EC 2.7.1.150). Catalysed by 1-phosphatidylinositol-3-phosphate 5-kinase: fab1.

## Other genes on the map
* 101895366: putative inositol monophosphatase 3 [K15759; EC 3.1.3.7]
* Itpr (101897637): LOW QUALITY PROTEIN: inositol 1,4,5-trisphosphate receptor [K04958]
* Pkc53E (101894476): protein kinase C, brain isozyme isoform X2 [K02677; EC 2.7.11.13]
* inaC (101894312): protein kinase C, eye isozyme [K19662; EC 2.7.11.13]
* Eip63F-1 (101888654): calcium-binding protein E63-1 isoform X1 [K02183]
* 101890483: calmodulin isoform X1 [K02183]
* 131801202: calcium-binding protein E63-1-like [K02183]
